Organism: Eragrostis curvula
Source: MapMan bin assignment (PLAZA 5.0)

Genes assigned to this bin (2):
- EJB05_45791
- EJB05_07861

MapMan bin: Amino acid metabolism > biosynthesis > aspartate family > asparagine > omega-amidase
Identifier: 4.1.2.1.4
Parent bin: Amino acid metabolism > biosynthesis > aspartate family > asparagine
